Chromatin organisation > post-translational histone modification > PRC1 bifunctional histone ubiquitination and methylation reader complex > core components
Tripterygium wilfordii, MapMan bin assignment (PLAZA 5.0)

Identifier: 12.3.6.1
Parent bin: Chromatin organisation > post-translational histone modification > PRC1 bifunctional histone ubiquitination and methylation reader complex
Child terms with annotated genes: Chromatin organisation > post-translational histone modification > PRC1 bifunctional histone ubiquitination and methylation reader complex > core components > modification writer component BMI1 (5); Chromatin organisation > post-translational histone modification > PRC1 bifunctional histone ubiquitination and methylation reader complex > core components > modification writer component RING1 (3); Chromatin organisation > post-translational histone modification > PRC1 bifunctional histone ubiquitination and methylation reader complex > core components > regulatory component EMF1 (1); Chromatin organisation > post-translational histone modification > PRC1 bifunctional histone ubiquitination and methylation reader complex > core components > modification reader component LHP1 (2); Chromatin organisation > post-translational histone modification > PRC1 bifunctional histone ubiquitination and methylation reader complex > core components > LHP1-regulatory component ELP1 (2)

Chromatin organisation > post-translational histone modification > PRC1 bifunctional histone ubiquitination and methylation reader complex > core components > modification writer component BMI1 (5):
TWI12G1130 TWI12G1297 TWI18G0885 TWI53G2109 TWI75G1352

Chromatin organisation > post-translational histone modification > PRC1 bifunctional histone ubiquitination and methylation reader complex > core components > modification writer component RING1 (3):
TWI59G1167 TWI23G0740 TWI38G0969

Chromatin organisation > post-translational histone modification > PRC1 bifunctional histone ubiquitination and methylation reader complex > core components > regulatory component EMF1 (1):
TWI63G0612

Chromatin organisation > post-translational histone modification > PRC1 bifunctional histone ubiquitination and methylation reader complex > core components > modification reader component LHP1 (2):
TWI32G1338, TWI60G0027

Chromatin organisation > post-translational histone modification > PRC1 bifunctional histone ubiquitination and methylation reader complex > core components > LHP1-regulatory component ELP1 (2):
TWI60G0681, TWI81G0191
